Organism: Maudiozyma barnettii. Proteins placed by automatic annotation (unreviewed entries).

Sub-pathway: pyridoxal 5'-phosphate from pyridoxine 5'-phosphate
Step 1 of 1: pyridoxal 5'-phosphate synthase (EC 1.4.3.5). Genes: KABA2_02S12782 (A0A8H2ZGW9), KABA2_06S01144 (A0A8H2ZH18)
  pyridoxine 5'-phosphate + O2 = pyridoxal 5'-phosphate + H2O2 [RHEA:15149]
  pyridoxamine 5'-phosphate + O2 + H2O = pyridoxal 5'-phosphate + H2O2 + NH4(+) [RHEA:15817]

Pathway: pyridoxal 5'-phosphate salvage (cofactor metabolism) in Maudiozyma barnettii.
